Organism: Pluralibacter gergoviae. Proteins placed by automatic annotation (unreviewed entries).

Sub-pathway: IMP from 5-formamido-1-(5-phospho-D-ribosyl)imidazole-4-carboxamide
Step 1 of 1: IMP cyclohydrolase (EC 3.5.4.10); phosphoribosylaminoimidazolecarboxamide formyltransferase (EC 2.1.2.3). Genes: purH (ABW06_21205, A0A0J5KVE7)
  IMP + H2O = 5-formamido-1-(5-phospho-D-ribosyl)imidazole-4-carboxamide [RHEA:18445]
  (6R)-10-formyltetrahydrofolate + 5-amino-1-(5-phospho-beta-D-ribosyl)imidazole-4-carboxamide = 5-formamido-1-(5-phospho-D-ribosyl)imidazole-4-carboxamide + (6S)-5,6,7,8-tetrahydrofolate [RHEA:22192]

Sub-pathway: N(1)-(5-phospho-D-ribosyl)glycinamide from 5-phospho-alpha-D-ribose 1-diphosphate
Step 1 of 2: amidophosphoribosyltransferase (EC 2.4.2.14). Genes: purF (ABW06_21615, A0A089R1J4)
  5-phospho-beta-D-ribosylamine + L-glutamate + diphosphate = 5-phospho-alpha-D-ribose 1-diphosphate + L-glutamine + H2O [RHEA:14905]
Step 2 of 2: phosphoribosylamine--glycine ligase (EC 6.3.4.13). Genes: purD (ABW06_21200, A0A0J5NT62)
  5-phospho-beta-D-ribosylamine + glycine + ATP = N(1)-(5-phospho-beta-D-ribosyl)glycinamide + ADP + phosphate + H(+) [RHEA:17453]

Sub-pathway: N(2)-formyl-N(1)-(5-phospho-D-ribosyl)glycinamide from N(1)-(5-phospho-D-ribosyl)glycinamide (10-formyl THF route)
Step 1 of 1: phosphoribosylglycinamide formyltransferase 1 (EC 2.1.2.2). Genes: purN (ABW06_15830, A0A0F0W3W1)
  N(1)-(5-phospho-beta-D-ribosyl)glycinamide + (6R)-10-formyltetrahydrofolate = N(2)-formyl-N(1)-(5-phospho-beta-D-ribosyl)glycinamide + (6S)-5,6,7,8-tetrahydrofolate + H(+) [RHEA:15053]

Sub-pathway: N(2)-formyl-N(1)-(5-phospho-D-ribosyl)glycinamide from N(1)-(5-phospho-D-ribosyl)glycinamide (formate route)
Step 1 of 1: phosphoribosylglycinamide formyltransferase 2 (EC 6.3.1.21). Genes: purT (ABW06_01210, A0A0J5M7B6)
  N(1)-(5-phospho-beta-D-ribosyl)glycinamide + formate + ATP = N(2)-formyl-N(1)-(5-phospho-beta-D-ribosyl)glycinamide + ADP + phosphate + H(+) [RHEA:24829]

Sub-pathway: 5-amino-1-(5-phospho-D-ribosyl)imidazole from N(2)-formyl-N(1)-(5-phospho-D-ribosyl)glycinamide
Step 1 of 2: phosphoribosylformylglycinamidine synthase (EC 6.3.5.3). Genes: purL (ABW06_16215, A0A0J5LVT7)
  N(2)-formyl-N(1)-(5-phospho-beta-D-ribosyl)glycinamide + L-glutamine + ATP + H2O = 2-formamido-N(1)-(5-O-phospho-beta-D-ribosyl)acetamidine + L-glutamate + ADP + phosphate + H(+) [RHEA:17129]
Step 2 of 2: phosphoribosylformylglycinamidine cyclo-ligase (EC 6.3.3.1). Genes: purM (ABW06_15825, A0A089PKM3)
  2-formamido-N(1)-(5-O-phospho-beta-D-ribosyl)acetamidine + ATP = 5-amino-1-(5-phospho-beta-D-ribosyl)imidazole + ADP + phosphate + H(+) [RHEA:23032]

Sub-pathway: 5-amino-1-(5-phospho-D-ribosyl)imidazole-4-carboxylate from 5-amino-1-(5-phospho-D-ribosyl)imidazole (N5-CAIR route)
Step 1 of 2: 5-(carboxyamino)imidazole ribonucleotide synthase (EC 6.3.4.18). Genes: purK (ABW06_09250, A0A0J5KTV4)
  5-amino-1-(5-phospho-beta-D-ribosyl)imidazole + hydrogencarbonate + ATP = 5-carboxyamino-1-(5-phospho-D-ribosyl)imidazole + ADP + phosphate + 2 H(+) [RHEA:19317]
Step 2 of 2: 5-(carboxyamino)imidazole ribonucleotide mutase (EC 5.4.99.18). Genes: purE (ABW06_09255, A0A0J5M2A1)
  5-carboxyamino-1-(5-phospho-D-ribosyl)imidazole + H(+) = 5-amino-1-(5-phospho-D-ribosyl)imidazole-4-carboxylate [RHEA:13193]

Sub-pathway: 5-amino-1-(5-phospho-D-ribosyl)imidazole-4-carboxamide from 5-amino-1-(5-phospho-D-ribosyl)imidazole-4-carboxylate
Step 1 of 2: phosphoribosylaminoimidazolesuccinocarboxamide synthase (EC 6.3.2.6). Genes: purC (ABW06_23050, A0A089R1A1)
  5-amino-1-(5-phospho-D-ribosyl)imidazole-4-carboxylate + L-aspartate + ATP = (2S)-2-[5-amino-1-(5-phospho-beta-D-ribosyl)imidazole-4-carboxamido]succinate + ADP + phosphate + 2 H(+) [RHEA:22628]
Step 2 of 2: adenylosuccinate lyase (EC 4.3.2.2). Genes: ABW06_03910 (A0A089PU49)
  (2S)-2-[5-amino-1-(5-phospho-beta-D-ribosyl)imidazole-4-carboxamido]succinate = 5-amino-1-(5-phospho-beta-D-ribosyl)imidazole-4-carboxamide + fumarate [RHEA:23920]
  N(6)-(1,2-dicarboxyethyl)-AMP = fumarate + AMP [RHEA:16853]

Sub-pathway: formate from 10-formyl-5,6,7,8-tetrahydrofolate
Step 1 of 1: formyltetrahydrofolate deformylase (EC 3.5.1.10). Genes: purU (ABW06_00680, A0A089PS65), purU (ABW06_09345, A0A0J5KXZ7)
  (6R)-10-formyltetrahydrofolate + H2O = (6S)-5,6,7,8-tetrahydrofolate + formate + H(+) [RHEA:19833]

Pathway: IMP biosynthesis via de novo pathway (purine metabolism) in Pluralibacter gergoviae.
